# Glyoxylate and dicarboxylate metabolism - Pseudolactococcus piscium
KEGG pathway lpk00630
Organism: Pseudolactococcus piscium (Prokaryotes > Bacteria > Bacilli > Pseudolactococcus)
Genes are placed on KEGG's reference pathway by orthology. The organism may not use every step.
Class: Metabolism > Carbohydrate metabolism

Reactions:
  Acetyl-CoA => Acetoacetyl-CoA. 2 Acetyl-CoA <=> CoA + Acetoacetyl-CoA (R00238, EC 2.3.1.9). Catalysed by acetyl-CoA C-acetyltransferase: LACPI_0520.
  (R)-3-Hydroxybutanoyl-CoA => Crotonoyl-CoA. (R)-3-Hydroxybutanoyl-CoA <=> Crotonoyl-CoA + H2O (R03027, EC 4.2.1.55). Catalysed by 3-hydroxybutyryl-CoA dehydratase: LACPI_1377.
  2-Phosphoglycolate => Glycolate. 2-Phosphoglycolate + H2O <=> Glycolate + Orthophosphate (R01334, EC 3.1.3.18). Catalysed by phosphoglycolate phosphatase: LACPI_0868.
  Glycine => L-Serine. 5,10-Methylenetetrahydrofolate + Glycine + H2O <=> Tetrahydrofolate + L-Serine (R00945, EC 2.1.2.1). Catalysed by glycine hydroxymethyltransferase: glyA (LACPI_0747).
  Glycine => Ammonia. Glycine + Tetrahydrofolate + NAD+ <=> 5,10-Methylenetetrahydrofolate + Ammonia + CO2 + NADH + H+ (R01221, EC 1.4.1.27). Catalysed by dihydrolipoyl dehydrogenase: pdhD (LACPI_0825).
  Acetyl-CoA + Oxaloacetate <=> Citrate. Citrate + CoA <=> Acetyl-CoA + H2O + Oxaloacetate (R00351, EC 2.3.3.1). Catalysed by citrate synthase: LACPI_1331.
  Citrate <=> cis-Aconitate. Citrate <=> cis-Aconitate + H2O (R01325, EC 4.2.1.3). Catalysed by aconitate hydratase: citB (LACPI_1330).
  cis-Aconitate <=> Isocitrate. Isocitrate <=> cis-Aconitate + H2O (R01900, EC 4.2.1.3). Catalysed by aconitate hydratase: citB.
  L-Glutamate => L-Glutamine. ATP + L-Glutamate + Ammonia <=> ADP + Orthophosphate + L-Glutamine (R00253, EC 6.3.1.2). Catalysed by glutamine synthetase: glnA (LACPI_0362), LACPI_0363.
  4-Hydroxy-2-oxoglutarate <=> Pyruvate + Glyoxylate (R00470, EC 4.1.3.42). Catalysed by 2-dehydro-3-deoxyphosphogluconate aldolase / (4S)-4-hydroxy-2-oxoglutarate aldolase: kdgA (LACPI_0683).
